Organism: Mus musculus (translated from human by orthology)
Modification: phosphorylation

Substrates and sites (the sources may list a subunit or partner of the modifying enzyme):
1. Fadd: Ser191 [SIGNOR; PMID 24548998]
2. Tp53: Ser23 [REACH, SIGNOR; PMID 20562916]; Ser37 [REACH, SIGNOR; PMID 20562916, 27764791]

Enzyme: Dusp26
Protein name: Dual specificity protein phosphatase 26